Organism: Ameiurus melas. Proteins placed by automatic annotation (unreviewed entries).

Sub-pathway: isocitrate from oxaloacetate
Step 1 of 2: citrate synthase (unknown stereospecificity) (EC 2.3.3.16); citrate (Si)-synthase (EC 2.3.3.1). Genes: AMELA_G00202070 (A0A7J6AB33)
  oxaloacetate + acetyl-CoA + H2O = citrate + CoA + H(+) [RHEA:16845]
Step 2 of 2: aconitate hydratase (EC 4.2.1.3). Genes: AMELA_G00113930 (A0A7J6ARF8)
  citrate = D-threo-isocitrate [RHEA:10336]

Sub-pathway: succinate from succinyl-CoA (ligase route)
Step 1 of 1: succinate--CoA ligase (ADP-forming) (EC 6.2.1.5). Genes: SUCLA2 (AMELA_G00167730, A0A7J6ABM5)
  succinate + ATP + CoA = succinyl-CoA + ADP + phosphate [RHEA:17661]
Step 1 of 1: succinate--CoA ligase (ADP-forming) (EC 6.2.1.5); succinate--CoA ligase (GDP-forming) (EC 6.2.1.4). Genes: SUCLG1 (AMELA_G00271980, A0A7J5ZL15)
  succinate + ATP + CoA = succinyl-CoA + ADP + phosphate [RHEA:17661]
  GTP + succinate + CoA = succinyl-CoA + GDP + phosphate [RHEA:22120]
Step 1 of 1: succinate--CoA ligase (GDP-forming) (EC 6.2.1.4). Genes: SUCLG2 (AMELA_G00003670, A0A7J6BHJ6)
  GTP + succinate + CoA = succinyl-CoA + GDP + phosphate [RHEA:22120]

Sub-pathway: fumarate from succinate (eukaryal route)
Step 1 of 1: succinate dehydrogenase (EC 1.3.5.1). Genes: AMELA_G00002590 (A0A7J6BEG7)
  a quinone + succinate = fumarate + a quinol [RHEA:40523]
  (R)-malate + a quinone = enol-oxaloacetate + a quinol [RHEA:79827]
  (S)-malate + a quinone = enol-oxaloacetate + a quinol [RHEA:79831]
Step 1 of 1: succinate dehydrogenase (EC 1.3.5.1). Genes: AMELA_G00169500 (A0A7J6AED0)
  a quinone + succinate = fumarate + a quinol [RHEA:40523]
  (S)-malate + a quinone = enol-oxaloacetate + a quinol [RHEA:79831]
  (R)-malate + a quinone = enol-oxaloacetate + a quinol [RHEA:79827]
  a ubiquinone + succinate = a ubiquinol + fumarate [RHEA:13713]

Sub-pathway: (S)-malate from fumarate
Step 1 of 1: fumarate hydratase (EC 4.2.1.2). Genes: AMELA_G00110510 (A0A7J6AQ03)
  (S)-malate = fumarate + H2O [RHEA:12460]

Pathway: tricarboxylic acid cycle (carbohydrate metabolism) in Ameiurus melas.
